# Cationic antimicrobial peptide (CAMP) resistance - Lactococcus sp. NH2-7C
KEGG pathway lacn01503
Organism: Lactococcus sp. NH2-7C (Prokaryotes > Bacteria > Bacilli > Lactococcus)
Genes are placed on KEGG's reference pathway by orthology. The organism may not use every step.
Only part of this genome's gene assignments is listed here.
Class: Human Diseases > Drug resistance: antimicrobial

Cationic antimicrobial peptides (CAMPs) play an important role in host defense against microbial infection and are key components of the innate immune response. These are found among all classes of life ranging from prokaryotes to humans. In addition to the natural peptides, thousands of synthetic variants have been produced. CAMPs weaken the integrity of the bacterial inner and outer membranes and subsequently kill bacterial cells. On the other hand, bacteria have developed a number of mechanisms against CAMPs. These resistance mechanisms include decreased affinity to CAMPs by substitution of anionic cell surface constituents with cationic molecules; biosynthesis and crosslinking of cell envelope components; external trapping mechanisms that bind or neutralize the CAMPs by direct secretion of proteins, or the release of CAMPs binding molecules from the host cell surface; membrane efflux pumps; and production of peptidases.

## Interactions and regulation (reference wiring, genes placed by orthology)
* dltC binds D-Alanine.

## Genes
* dltA (QJV49_01085): D-alanine--poly(phosphoribitol) ligase subunit 1 [K03367; EC 6.1.1.13]
* dltD (QJV49_01070): D-alanine transfer protein [K03740]
* dltC (QJV49_01075): D-alanine--poly(phosphoribitol) ligase subunit 2 [K14188; EC 6.1.1.13]
